Organism: Homo sapiens
Modification: phosphorylation
Evidence: text mining, prediction, high-throughput screens or automatic expansion of pathway diagrams; not curated as such by hand; the effect may be indirect

Proteins and sites reported downstream:
- TGFB1I1: Ser386 [PhosphoNetworks]
- ZYX: Ser169 [PhosphoNetworks]; Ser344 [PhosphoNetworks]

Upstream protein: DMPK
Protein name: Myotonin-protein kinase